7-cyano-7-deazaguanine biosynthesis in Tautonia sociabilis

Class: Purine metabolism. Proteins placed by automatic annotation (unreviewed entries).

Member: 6-carboxytetrahydropterin synthase (EC 4.1.2.50). Genes: TsocGM_20530 (A0A432MEY8), TsocGM_03850 (A0A432MPI7)
  7,8-dihydroneopterin 3'-triphosphate + H2O = 6-carboxy-5,6,7,8-tetrahydropterin + triphosphate + acetaldehyde + 2 H(+) [RHEA:27966]
Member: 7-carboxy-7-deazaguanine synthase (EC 4.3.99.3). Genes: queE (TsocGM_16880, A0A432MH62)
  6-carboxy-5,6,7,8-tetrahydropterin + H(+) = 7-carboxy-7-carbaguanine + NH4(+) [RHEA:27974]
Member: 7-cyano-7-deazaguanine synthase (EC 6.3.4.20). Genes: queC (TsocGM_07750, A0A432MMX0)
  7-carboxy-7-carbaguanine + NH4(+) + 2 ATP = 7-cyano-7-carbaguanine + 2 AMP + 2 diphosphate + 2 H(+) [RHEA:27982]
